Organism: Quercus lobata
Source: MapMan bin assignment (PLAZA 5.0)

Genes assigned to this bin (6):
LOC115968112, LOC115974225, LOC115975634, LOC115991590, LOC115992230, QL08p010563

MapMan bin: RNA processing > mRNA sequestration > mRNA-binding regulatory factor (RBP45/47)
Identifier: 16.8.4
Parent bin: RNA processing > mRNA sequestration
